# Lipid metabolism > lipid trafficking > endoplasmic reticulum-plastid lipid transfer > phospholipid transverse translocation > ALA-ALIS flippase complex

Organism: Lactuca sativa
Source: MapMan bin assignment (PLAZA 5.0)

Lipid metabolism > lipid trafficking > endoplasmic reticulum-plastid lipid transfer > phospholipid transverse translocation > ALA-ALIS flippase complex > P4-type ATPase component ALA (18):
- Lsat_1_v5_gn_0_10620
- Lsat_1_v5_gn_0_12940
- Lsat_1_v5_gn_1_35820
- Lsat_1_v5_gn_2_67020
- Lsat_1_v5_gn_3_15521
- Lsat_1_v5_gn_3_22421
- Lsat_1_v5_gn_4_139461
- Lsat_1_v5_gn_4_17140
- Lsat_1_v5_gn_4_34040
- Lsat_1_v5_gn_4_8120
- Lsat_1_v5_gn_4_94861
- Lsat_1_v5_gn_5_152040
- Lsat_1_v5_gn_5_37840
- Lsat_1_v5_gn_5_44941
- Lsat_1_v5_gn_8_128321
- Lsat_1_v5_gn_8_162521
- Lsat_1_v5_gn_8_37961
- Lsat_1_v5_gn_9_25041

Lipid metabolism > lipid trafficking > endoplasmic reticulum-plastid lipid transfer > phospholipid transverse translocation > ALA-ALIS flippase complex > regulatory component ALIS (7):
Lsat_1_v5_gn_7_69161 Lsat_1_v5_gn_2_100200 Lsat_1_v5_gn_7_110961 Lsat_1_v5_gn_3_67441 Lsat_1_v5_gn_1_91820 Lsat_1_v5_gn_8_161180 Lsat_1_v5_gn_3_16240

Identifier: 5.8.2.1.1
Parent bin: Lipid metabolism > lipid trafficking > endoplasmic reticulum-plastid lipid transfer > phospholipid transverse translocation
Child terms with annotated genes: Lipid metabolism > lipid trafficking > endoplasmic reticulum-plastid lipid transfer > phospholipid transverse translocation > ALA-ALIS flippase complex > P4-type ATPase component ALA (18); Lipid metabolism > lipid trafficking > endoplasmic reticulum-plastid lipid transfer > phospholipid transverse translocation > ALA-ALIS flippase complex > regulatory component ALIS (7)
